EMBL GEMs Salipaludibacillus agaradhaerens DSM 8721: Membrane bioenergetics
Organism: Salipaludibacillus agaradhaerens DSM 8721
3 reactions and 3 genes.
The model file names no subsystems; reactions are grouped by the subsystem or pathway that their identifiers have in BiGG, VMH, KEGG or MetaCyc, so a group may be only a fragment of its pathway.

- FMN + H+ + NADPH => NADP+ + Flavin mononucleotide reduced in the cytosol. FMN reductase  NADPH dependent, encoded by WP_078576020.1.
- 4 H+ [cytosol] + 0.5 O2 [cytosol] + Menaquinol 7 [cytosol] => H2O [cytosol] + 4 H+ [extracellular space] + Menaquinone 7 [cytosol]. Menauinol oxidase  72 protons, no gene assigned.
- H+ + NADH + Menaquinone 7 => NAD+ + Menaquinol 7 in the cytosol. NADH dehydrogenase  Menaquinone 7  no proton, encoded by WP_078579304.1 or WP_078579312.1.

Genes: WP_078576020.1, WP_078579304.1, WP_078579312.1